Amino acid metabolism > degradation > branched-chain amino acid > leucine > methylglutaconyl-CoA hydratase
Actinidia chinensis, MapMan bin assignment (PLAZA 5.0)

Identifier: 4.2.7.5.3
Parent bin: Amino acid metabolism > degradation > branched-chain amino acid > leucine

Genes assigned to this bin (1):
- Actinidia31505
